Pathway: Phosphatidylinositol signaling system - Fusarium venenatum
KEGG pathway fvn04070
Organism: Fusarium venenatum (Eukaryotes > Fungi > Ascomycetes > Sordariomycetes)
Genes are placed on KEGG's reference pathway by orthology. The organism may not use every step.
Class: Environmental Information Processing > Signal transduction

[Reactions]
* 1D-myo-Inositol 3-phosphate => myo-Inositol. 1D-myo-Inositol 3-phosphate + H2O <=> myo-Inositol + Orthophosphate (R01187, EC 3.1.3.25). Catalysed by myo-inositol-1(or 4)-monophosphatase: FVRRES_02336, FVRRES_09246.
* myo-Inositol + CDP-diacylglycerol => 1-Phosphatidyl-D-myo-inositol. CDP-diacylglycerol + myo-Inositol <=> CMP + 1-Phosphatidyl-D-myo-inositol (R01802, EC 2.7.8.11). Catalysed by CDP-diacylglycerol--inositol 3-phosphatidyltransferase: FVRRES_09134.
* 1-Phosphatidyl-D-myo-inositol => 1,2-Diacyl-sn-glycerol + Inositol 1-phosphate. 1-Phosphatidyl-D-myo-inositol + H2O <=> Inositol 1-phosphate + 1,2-Diacyl-sn-glycerol (R03332, EC 3.1.4.11). Catalysed by phosphatidylinositol phospholipase C, delta: FVRRES_09476.
* Inositol 1-phosphate => myo-Inositol. Inositol 1-phosphate + H2O <=> myo-Inositol + Orthophosphate (R01185, EC 3.1.3.25). Catalysed by myo-inositol-1(or 4)-monophosphatase: FVRRES_02336, FVRRES_09246.
* Phosphatidate => CDP-diacylglycerol. CTP + Phosphatidate <=> Diphosphate + CDP-diacylglycerol (R01799, EC 2.7.7.41). Catalysed by phosphatidate cytidylyltransferase: FVRRES_07314.
* 1-Phosphatidyl-D-myo-inositol => 1-Phosphatidyl-1D-myo-inositol 4-phosphate. ATP + 1-Phosphatidyl-D-myo-inositol <=> ADP + 1-Phosphatidyl-1D-myo-inositol 4-phosphate (R03361, EC 2.7.1.67). Catalysed by phosphatidylinositol 4-kinase A: FVRRES_01435; phosphatidylinositol 4-kinase type 2: FVRRES_09809; phosphatidylinositol 4-kinase B: FVRRES_08719.
* 1-Phosphatidyl-1D-myo-inositol 4-phosphate => 1-Phosphatidyl-D-myo-inositol 4,5-bisphosphate. ATP + 1-Phosphatidyl-1D-myo-inositol 4-phosphate <=> ADP + 1-Phosphatidyl-D-myo-inositol 4,5-bisphosphate (R03469, EC 2.7.1.68). Catalysed by 1-phosphatidylinositol-4-phosphate 5-kinase: FVRRES_10153.
* 1-Phosphatidyl-D-myo-inositol 4,5-bisphosphate => D-myo-Inositol 1,4,5-trisphosphate + 1,2-Diacyl-sn-glycerol. 1-Phosphatidyl-D-myo-inositol 4,5-bisphosphate + H2O <=> D-myo-Inositol 1,4,5-trisphosphate + 1,2-Diacyl-sn-glycerol (R03435, EC 3.1.4.11). Catalysed by phosphatidylinositol phospholipase C, delta: FVRRES_09476.
* myo-Inositol 4-phosphate => myo-Inositol. myo-Inositol 4-phosphate + H2O <=> myo-Inositol + Orthophosphate (R01186, EC 3.1.3.25). Catalysed by myo-inositol-1(or 4)-monophosphatase: FVRRES_02336, FVRRES_09246.
* 1D-myo-Inositol 1,3,4,6-tetrakisphosphate => 1D-myo-Inositol 1,3,4,5,6-pentakisphosphate. ATP + 1D-myo-Inositol 1,3,4,6-tetrakisphosphate <=> ADP + 1D-myo-Inositol 1,3,4,5,6-pentakisphosphate (R03478, EC 2.7.1.140). Catalysed by inositol-polyphosphate multikinase: FVRRES_08429.
* 1D-myo-Inositol 1,3,4,5,6-pentakisphosphate => Phytic acid. Phytic acid + ADP <=> 1D-myo-Inositol 1,3,4,5,6-pentakisphosphate + ATP (R05202, EC 2.7.1.158). Catalysed by inositol-pentakisphosphate 2-kinase: FVRRES_11468.
* Phytic acid => 1-Diphosinositol pentakisphosphate. ATP + Phytic acid <=> ADP + 1-Diphosinositol pentakisphosphate (R05799, EC 2.7.4.24). Catalysed by inositol-hexakisphosphate/diphosphoinositol-pentakisphosphate 1-kinase: FVRRES_09217.
* 1-Diphosinositol pentakisphosphate => 1D-myo-Inositol 1,5-bis(diphosphate) 2,3,4,6-tetrakisphosphate. ATP + 1-Diphosinositol pentakisphosphate <=> ADP + 1D-myo-Inositol 1,5-bis(diphosphate) 2,3,4,6-tetrakisphosphate (R10548, EC 2.7.4.21). Catalysed by inositol-hexakisphosphate 5-kinase: FVRRES_01985.
* Phytic acid => 5-PP-InsP5. ATP + Phytic acid <=> ADP + 5-PP-InsP5 (R09087, EC 2.7.4.21). Catalysed by inositol-hexakisphosphate 5-kinase: FVRRES_01985.
* 5-PP-InsP5 => 1D-myo-Inositol 1,5-bis(diphosphate) 2,3,4,6-tetrakisphosphate. ATP + 5-PP-InsP5 <=> ADP + 1D-myo-Inositol 1,5-bis(diphosphate) 2,3,4,6-tetrakisphosphate (R08964, EC 2.7.4.24). Catalysed by inositol-hexakisphosphate/diphosphoinositol-pentakisphosphate 1-kinase: FVRRES_09217.
* 1D-myo-Inositol 1,3,4,5-tetrakisphosphate => 1D-myo-Inositol 1,3,4,5,6-pentakisphosphate. ATP + 1D-myo-Inositol 1,3,4,5-tetrakisphosphate <=> ADP + 1D-myo-Inositol 1,3,4,5,6-pentakisphosphate (R10953, EC 2.7.1.151). Catalysed by inositol-polyphosphate multikinase: FVRRES_08429.
* D-myo-Inositol 1,4,5-trisphosphate => 1D-myo-Inositol 1,4,5,6-tetrakisphosphate. ATP + D-myo-Inositol 1,4,5-trisphosphate <=> ADP + 1D-myo-Inositol 1,4,5,6-tetrakisphosphate (R05800, EC 2.7.1.151). Catalysed by inositol-polyphosphate multikinase: FVRRES_08429.
* 1D-myo-Inositol 1,4,5,6-tetrakisphosphate => 1D-myo-Inositol 1,3,4,5,6-pentakisphosphate. ATP + 1D-myo-Inositol 1,4,5,6-tetrakisphosphate <=> ADP + 1D-myo-Inositol 1,3,4,5,6-pentakisphosphate (R05801, EC 2.7.1.151). Catalysed by inositol-polyphosphate multikinase: FVRRES_08429.
* 1-Phosphatidyl-D-myo-inositol 4,5-bisphosphate => 1-Phosphatidyl-1D-myo-inositol 4-phosphate. 1-Phosphatidyl-D-myo-inositol 4,5-bisphosphate + H2O <=> 1-Phosphatidyl-1D-myo-inositol 4-phosphate + Orthophosphate (R04404, EC 3.1.3.36). Catalysed by inositol polyphosphate 5-phosphatase INPP5B/F: FVRRES_02474; synaptojanin: FVRRES_01528.
* 1-Phosphatidyl-D-myo-inositol => 1-Phosphatidyl-1D-myo-inositol 3-phosphate. ATP + 1-Phosphatidyl-D-myo-inositol <=> ADP + 1-Phosphatidyl-1D-myo-inositol 3-phosphate (R03362, EC 2.7.1.137). Catalysed by phosphatidylinositol 3-kinase: FVRRES_05130.
* 1-Phosphatidyl-1D-myo-inositol 3-phosphate => 1-Phosphatidyl-1D-myo-inositol 3,5-bisphosphate. ATP + 1-Phosphatidyl-1D-myo-inositol 3-phosphate <=> ADP + 1-Phosphatidyl-1D-myo-inositol 3,5-bisphosphate (R05802, EC 2.7.1.150). Catalysed by 1-phosphatidylinositol-3-phosphate 5-kinase: FVRRES_00433.
* 1-Phosphatidyl-1D-myo-inositol 3,5-bisphosphate => 1-Phosphatidyl-1D-myo-inositol 5-phosphate. 1-Phosphatidyl-1D-myo-inositol 3,5-bisphosphate + H2O <=> 1-Phosphatidyl-1D-myo-inositol 5-phosphate + Orthophosphate (R10928, EC 3.1.3.95). Catalysed by myotubularin-related protein 6/7/8: FVRRES_08797.
* Phosphatidylinositol-3,4,5-trisphosphate => 1-Phosphatidyl-1D-myo-inositol 3,4-bisphosphate. Phosphatidylinositol-3,4,5-trisphosphate + H2O <=> 1-Phosphatidyl-1D-myo-inositol 3,4-bisphosphate + Orthophosphate (R09827, EC 3.1.3.36). Catalysed by inositol polyphosphate 5-phosphatase INPP5B/F: FVRRES_02474; synaptojanin: FVRRES_01528.
* 1-Phosphatidyl-1D-myo-inositol 4-phosphate => 1,2-Diacyl-sn-glycerol + 1D-myo-Inositol 1,4-bisphosphate. 1-Phosphatidyl-1D-myo-inositol 4-phosphate + H2O <=> 1D-myo-Inositol 1,4-bisphosphate + 1,2-Diacyl-sn-glycerol (R10952, EC 3.1.4.11). Catalysed by phosphatidylinositol phospholipase C, delta: FVRRES_09476.
* 1-Phosphatidyl-1D-myo-inositol 4-phosphate => 1-Phosphatidyl-D-myo-inositol. 1-Phosphatidyl-1D-myo-inositol 4-phosphate + H2O <=> 1-Phosphatidyl-D-myo-inositol + Orthophosphate (R11680, EC 3.1.3.-). Catalysed by phosphatidylinositol 4-phosphatase: FVRRES_00876.
* 1-Phosphatidyl-D-myo-inositol => 1-Phosphatidyl-1D-myo-inositol 5-phosphate. ATP + 1-Phosphatidyl-D-myo-inositol <=> ADP + 1-Phosphatidyl-1D-myo-inositol 5-phosphate (R10951, EC 2.7.1.150). Catalysed by 1-phosphatidylinositol-3-phosphate 5-kinase: FVRRES_00433.

[Other genes on the map]
* FVRRES_13057: uncharacterized protein [K02677; EC 2.7.11.13]
* FVRRES_02241: uncharacterized protein [K02183]
